EMBL GEMs Neptunomonas japonica DSM 18939: Fatty Acid Metabolism
Organism: Neptunomonas japonica DSM 18939
5 reactions.
The model file names no subsystems; reactions are grouped by the subsystem or pathway that their identifiers have in BiGG, VMH, KEGG or MetaCyc, so a group may be only a fragment of its pathway.

1. Palmitoyl CoA desaturase  n C160CoA   n C161CoA (DESAT16), EC 1.14.19.1
   H+ + NADPH + O2 + Palmitoyl-CoA (n-C16:0CoA) -> 2 H2O + Hexadecenoyl-CoA (n-C16:1CoA) + NADP+  (cytosol)

2. PLCD
   H2O + Phosphatidyl 1D myo inositol -> 1,2-Diacyl-sn-glycerol (dihexadecanoyl, n-C16:0) + H+ + 1D-myo-Inositol 1-phosphate  (cytosol)

3. PLIPA1E160, EC 3.1.1.32
   H2O + Phosphatidylethanolamine (dihexadecanoyl, n-C16:0) -> 2-Acyl-sn-glycero-3-phosphoethanolamine (n-C16:0) + H+ + Hexadecanoate (n-C16:0)  (cytosol)

4. Fatty acid oxidation (n-C16:0) (FAO2)
   ATP + 8 CoA + 7 FAD + 7 H2O + Hexadecanoate (n-C16:0) + 7 NAD+ -> 8 Acetyl-CoA + AMP + 7 FADH2 + 7 H+ + 7 NADH + Diphosphate  (cytosol)

5. PLIPA1E180, EC 3.1.1.32
   H2O + Phosphatidylethanolamine (dioctadecanoyl, n-C18:0) -> 2-Acyl-sn-glycero-3-phosphoethanolamine (n-C18:0) + H+ + Octadecanoate (n-C18:0)  (cytosol)